Biotin metabolism - Prevotella jejuni
KEGG pathway pje00780
Organism: Prevotella jejuni (Prokaryotes > Bacteria > Bacteroidota > Prevotella)
Genes are placed on KEGG's reference pathway by orthology. The organism may not use every step.
Class: Metabolism > Metabolism of cofactors and vitamins

[Pimeloyl-ACP biosynthesis, BioC-BioH pathway, malonyl-ACP => pimeloyl-ACP (module M00572, partly present)]
1) Malonyl-[acyl-carrier protein] => Malonyl-[acp] methyl ester. Reaction R09543. No gene is listed for this step.
2) Malonyl-[acp] methyl ester => 3-Ketoglutaryl-[acp] methyl ester. Malonyl-[acp] methyl ester + Malonyl-[acyl-carrier protein] <=> 3-Ketoglutaryl-[acp] methyl ester + CO2 + Acyl-carrier protein (R10115, EC 2.3.1.179, 2.3.1.41). Catalysed by 3-oxoacyl-[acyl-carrier-protein] synthase I: CRM71_11840, CRM71_11885; 3-oxoacyl-[acyl-carrier-protein] synthase II: fabF (CRM71_08295), CRM71_11830.
3) 3-Ketoglutaryl-[acp] methyl ester => 3-Hydroxyglutaryl-[acp] methyl ester. 3-Ketoglutaryl-[acp] methyl ester + NADPH + H+ <=> 3-Hydroxyglutaryl-[acp] methyl ester + NADP+ (R10116, EC 1.1.1.100). Catalysed by 3-oxoacyl-[acyl-carrier protein] reductase: fabG (CRM71_10855), CRM71_11890.
4) 3-Hydroxyglutaryl-[acp] methyl ester => Enoylglutaryl-[acp] methyl ester. 3-Hydroxyglutaryl-[acp] methyl ester <=> Enoylglutaryl-[acp] methyl ester + H2O (R10117, EC 4.2.1.59). Catalysed by 3-hydroxyacyl-[acyl-carrier-protein] dehydratase: CRM71_11810.
5) Enoylglutaryl-[acp] methyl ester => Glutaryl-[acp] methyl ester. Enoylglutaryl-[acp] methyl ester + NADPH + H+ <=> Glutaryl-[acp] methyl ester + NADP+ (R10118, EC 1.3.1.10). Catalysed by enoyl-[acyl-carrier protein] reductase I: CRM71_07365.
6) Glutaryl-[acp] methyl ester => 3-Ketopimeloyl-[acp] methyl ester. Glutaryl-[acp] methyl ester + Malonyl-[acyl-carrier protein] <=> 3-Ketopimeloyl-[acp] methyl ester + CO2 + Acyl-carrier protein (R10119, EC 2.3.1.179, 2.3.1.41). Catalysed by 3-oxoacyl-[acyl-carrier-protein] synthase I: CRM71_11840, CRM71_11885; 3-oxoacyl-[acyl-carrier-protein] synthase II: fabF, CRM71_11830.
7) 3-Ketopimeloyl-[acp] methyl ester => 3-Hydroxypimeloyl-[acp] methyl ester. 3-Ketopimeloyl-[acp] methyl ester + NADPH + H+ <=> 3-Hydroxypimeloyl-[acp] methyl ester + NADP+ (R10120, EC 1.1.1.100). Catalysed by 3-oxoacyl-[acyl-carrier protein] reductase: fabG, CRM71_11890.
8) 3-Hydroxypimeloyl-[acp] methyl ester => Enoylpimeloyl-[acp] methyl ester. 3-Hydroxypimeloyl-[acp] methyl ester <=> Enoylpimeloyl-[acp] methyl ester + H2O (R10121, EC 4.2.1.59). Catalysed by 3-hydroxyacyl-[acyl-carrier-protein] dehydratase: CRM71_11810.
9) Enoylpimeloyl-[acp] methyl ester => Pimeloyl-[acyl-carrier protein] methyl ester. Enoylpimeloyl-[acp] methyl ester + NADPH + H+ <=> Pimeloyl-[acyl-carrier protein] methyl ester + NADP+ (R10122, EC 1.3.1.10). Catalysed by enoyl-[acyl-carrier protein] reductase I: CRM71_07365.
10) Pimeloyl-[acyl-carrier protein] methyl ester => Pimeloyl-[acyl-carrier protein]. Reaction R09725. No gene is listed for this step.

[Further reactions]
* Biotin => Biotinyl-5'-AMP. ATP + Biotin <=> Diphosphate + Biotinyl-5'-AMP (R01074, EC 6.3.4.15). Catalysed by BirA family transcriptional regulator, biotin operon repressor / biotin---[acetyl-CoA-carboxylase] ligase: CRM71_02330.
* Biotinyl-5'-AMP => Holo-[carboxylase]. Biotinyl-5'-AMP + Apo-[carboxylase] <=> AMP + Holo-[carboxylase] (R05145, EC 6.3.4.15). Catalysed by BirA family transcriptional regulator, biotin operon repressor / biotin---[acetyl-CoA-carboxylase] ligase: CRM71_02330.

[Other genes on the map]
* CRM71_04460: 8-amino-7-oxononanoate synthase [K00654; EC 2.3.1.50]
